Glutathione metabolism - Streptomyces okerensis
KEGG pathway soke00480
Organism: Streptomyces okerensis (Prokaryotes > Bacteria > Actinomycetota > Streptomyces)
The steps and any description are KEGG's general ones. This genome's genes are matched to them by orthology.
Only part of this genome's gene assignments is listed here.
Class: Metabolism > Metabolism of other amino acids

## Reactions
L-Glutamate => gamma-L-Glutamyl-L-cysteine. ATP + L-Glutamate + L-Cysteine <=> ADP + Orthophosphate + gamma-L-Glutamyl-L-cysteine (R00894, EC 6.3.2.2). Catalysed by glutamate---cysteine ligase: egtA (ACE1N8_32875); glutamate---cysteine ligase / carboxylate-amine ligase: ACE1N8_03165.
Cys-Gly => Glycine + L-Cysteine. Cys-Gly + H2O <=> L-Cysteine + Glycine (R00899, EC 3.4.11.2). Catalysed by aminopeptidase N: pepN (ACE1N8_08735), pepN (ACE1N8_12170), pepN (ACE1N8_12215).
R-S-Cysteinylglycine => S-Substituted L-cysteine + Glycine. R-S-Cysteinylglycine + H2O <=> S-Substituted L-cysteine + Glycine (R04951, EC 3.4.11.2). Catalysed by aminopeptidase N: pepN.
NADP+ => NADPH. Isocitrate + NADP+ <=> 2-Oxoglutarate + CO2 + NADPH + H+ (R00267, EC 1.1.1.42). Catalysed by isocitrate dehydrogenase: ACE1N8_31735.
NADP+ => NADPH. 6-Phospho-D-gluconate + NADP+ <=> D-Ribulose 5-phosphate + CO2 + NADPH + H+ (R01528, EC 1.1.1.44). Catalysed by 6-phosphogluconate dehydrogenase: gnd (ACE1N8_17530), gnd (ACE1N8_30870), gndA (ACE1N8_32660).
NADP+ => NADPH. beta-D-Glucose 6-phosphate + NADP+ <=> D-Glucono-1,5-lactone 6-phosphate + NADPH + H+ (R02736, EC 1.1.1.363, 1.1.1.49). Catalysed by glucose-6-phosphate 1-dehydrogenase: zwf (ACE1N8_08265), zwf (ACE1N8_30880).
